MapMan bin: Cell cycle organisation > mitosis and meiosis > chromosome segregation
Species: Ananas comosus
Database: MapMan bin assignment (PLAZA 5.0)
Identifier: 13.3.2
Parent bin: Cell cycle organisation > mitosis and meiosis
Child terms with annotated genes: Cell cycle organisation > mitosis and meiosis > chromosome segregation > prospindle assembly factor (TPX2) (1); Cell cycle organisation > mitosis and meiosis > chromosome segregation > centromere assembly and maintenance (6); Cell cycle organisation > mitosis and meiosis > chromosome segregation > kinetochore proteins (8); Cell cycle organisation > mitosis and meiosis > chromosome segregation > microtubule destabilizing motor protein (Kinesin-13) (3)

Cell cycle organisation > mitosis and meiosis > chromosome segregation > prospindle assembly factor (TPX2) (1):
- Aco010536

Cell cycle organisation > mitosis and meiosis > chromosome segregation > centromere assembly and maintenance (6):
- Aco016382
- Aco007195
- LOC109712381 (serine/threonine-protein kinase Aurora-3-like)
- Aco011555
- Aco021414
- Aco000889

Cell cycle organisation > mitosis and meiosis > chromosome segregation > kinetochore proteins (8):
Aco023809, Aco025610, Aco023445, Aco025612, Aco001350, Aco015886, Aco025174, Aco016816

Cell cycle organisation > mitosis and meiosis > chromosome segregation > microtubule destabilizing motor protein (Kinesin-13) (3):
- Aco001861
- Aco006052
- Aco019201
